Pyruvate metabolism in Butyrivibrio sp. CAG:318 (metagenomic species pangenome msp_0294)
Subsystem of Gut microbiome atlas model msp_0294, a genome-scale metabolic model of Butyrivibrio sp. CAG:318 (metagenomic species pangenome msp_0294). It holds 10 reactions.
The model file names no subsystems; reactions are grouped by the subsystem or pathway that their identifiers have in BiGG, VMH, KEGG or MetaCyc, so a group may be only a fragment of its pathway.

reaction | equation | compartment | EC | gene rule | PMID
ATP:pyruvate,orthophosphate phosphotransferase | PPi + AMP + Phosphoenolpyruvate -> ATP + Phosphate + Pyruvate + H+ | cytosol | 2.7.9.1 | - | -
Acetyl-CoA:formate C-acetyltransferase | CoA + Pyruvate -> Acetyl-CoA + Formate | cytosol | 2.3.1.54 | - | -
Acetyl-CoA:propanoate CoA-transferase | Acetyl-CoA + Propionate <-> Acetate + Propionyl-CoA | cytosol | 2.8.3.1 | - | -
(S)-Malate:NADP+ oxidoreductase(oxaloacetate-decarboxylating) | NAD + L-Malate <-> NADH + CO2 + Pyruvate | cytosol | 1.1.1.38, 1.1.1.39, 1.1.1.40, 4.1.1.3 | - | -
(S)-Malate:NADP+ oxidoreductase(oxaloacetate-decarboxylating) | NADP + L-Malate <-> NADPH + CO2 + Pyruvate | cytosol | 1.1.1.38, 1.1.1.39, 1.1.1.40, 4.1.1.3 | - | -
(R)-Lactate:NAD+ oxidoreductase | NADH + Pyruvate + H+ -> NAD + D-Lactate | cytosol | 1.1.1.28 | - | -
Oxaloacetate carboxy-lyase | Oxaloacetate + H+ -> CO2 + Pyruvate | cytosol | 4.1.1.3 | - | -
S-(2-Hydroxyacyl)glutathione hydrolase | H2O + (R)-S-Lactoylglutathione -> GSH + H+ + D-Lactate | cytosol | 3.1.2.6 | - | -
NTP:pyruvate O2-phosphotransferase | Phosphoenolpyruvate + NDP -> Pyruvate + NTP | cytosol | 2.7.1.40 | - | -
(R)-S-Lactoylglutathione methylglyoxal-lyase (isomerizing) | (R)-S-Lactoylglutathione -> GSH + 2-Oxopropanal | cytosol | 4.4.1.5 | - | -